Guanine degradation in Nematostella vectensis

Class: Purine metabolism. Proteins placed by automatic annotation (unreviewed entries).

Sub-pathway: xanthine from guanine
Step 1 of 1: guanine deaminase (EC 3.5.4.3). Genes: NEMVEDRAFT_v1g244236 (A7SC37)
  guanine + H2O + H(+) = xanthine + NH4(+) [RHEA:14665]

Not placed at a step:
Other members. Genes: NEMVEDRAFT_v1g222056 (A7T440)
